Arginine biosynthesis in Aliiroseovarius crassostreae S044

Genome GCF_025137635.1 (Alphaproteobacteria); 12 of 12 orthologous groups present.

- ArgA, N-acetylglutamate synthase (COG1246; EC 2.3.1.1): K3J57_RS00670 (WP_259796689.1, 151 aa)
- ArgJ, Glutamate N-acetyltransferase (ornithine transacetylase) (COG1364; EC 2.3.1.1;EC 2.3.1.35): K3J57_RS14035 (WP_259796382.1, 433 aa)
- ArgB, N-acetylglutamate kinase (COG0548; EC 2.7.2.8): K3J57_RS01495 (WP_173485824.1, 286 aa)
- ArgC, N-acetyl-gamma-glutamylphosphate reductase (COG0002; EC 1.2.1.38): K3J57_RS09090 (WP_055189488.1, 342 aa)
- ArgD, Acetylornithine aminotransferase (COG0160; EC 2.6.1.11): K3J57_RS00350 (WP_259796646.1, 450 aa), K3J57_RS00500 (WP_259796674.1, 429 aa), K3J57_RS10630 (WP_259775723.1, 431 aa), K3J57_RS13450 (WP_259796303.1, 428 aa)
- ArgD, Acetylornithine aminotransferase (COG4992; EC 2.6.1.11;EC 2.6.1.17): K3J57_RS11290 (WP_259795951.1, 394 aa)
- ArgE, Acetylornithine deacetylase (COG0624; EC 3.5.1.16): K3J57_RS02060 (WP_259796871.1, 427 aa), K3J57_RS04825 (WP_259797322.1, 458 aa), K3J57_RS12585 (WP_259792184.1, 384 aa), K3J57_RS13535 (WP_259796314.1, 385 aa)
- CarA, Carbamoylphosphate synthase small subunit (COG0505; EC 6.3.5.5): K3J57_RS10105 (WP_259795671.1, 387 aa)
- CarB, Carbamoylphosphate synthase large subunit (COG0458; EC 6.3.5.5): K3J57_RS11325 (WP_259795963.1, 1088 aa)
- ArgF, Ornithine carbamoyltransferase (COG0078; EC 2.1.3.3): K3J57_RS11285 (WP_259784637.1, 308 aa)
- ArgG, Argininosuccinate synthase (COG0137; EC 6.3.4.5): K3J57_RS13765 (WP_173487839.1, 416 aa)
- ArgH, Argininosuccinate lyase (COG0165; EC 4.3.2.1): K3J57_RS11550 (WP_259794925.1, 455 aa)
